NAD(+) biosynthesis in Crocosphaera watsonii WH 8501

Class: Cofactor biosynthesis. Proteins placed by automatic annotation (unreviewed entries).

Sub-pathway: iminoaspartate from L-aspartate (oxidase route)
Step 1 of 1: L-aspartate oxidase (EC 1.4.3.16). Genes: CwatDRAFT_2580 (Q4C094)
  L-aspartate + O2 = iminosuccinate + H2O2 [RHEA:25876]

Sub-pathway: nicotinate D-ribonucleotide from nicotinate
Step 1 of 1: nicotinate phosphoribosyltransferase (EC 6.3.4.21). Genes: CwatDRAFT_6468 (Q4C9L4)
  5-phospho-alpha-D-ribose 1-diphosphate + nicotinate + ATP + H2O = nicotinate beta-D-ribonucleotide + ADP + phosphate + diphosphate [RHEA:36163]

Sub-pathway: quinolinate from iminoaspartate
Step 1 of 1: quinolinate synthase (EC 2.5.1.72). Genes: nadA (CwatDRAFT_5797, Q4C865)
  iminosuccinate + dihydroxyacetone phosphate = quinolinate + phosphate + 2 H2O + H(+) [RHEA:25888]

Sub-pathway: nicotinate D-ribonucleotide from quinolinate
Step 1 of 1: nicotinate-nucleotide diphosphorylase (carboxylating) (EC 2.4.2.19). Genes: CwatDRAFT_1863 (Q4BZ70)
  nicotinate beta-D-ribonucleotide + CO2 + diphosphate = quinolinate + 5-phospho-alpha-D-ribose 1-diphosphate + 2 H(+) [RHEA:12733]

Sub-pathway: deamido-NAD(+) from nicotinate D-ribonucleotide
Step 1 of 1: nicotinate-nucleotide adenylyltransferase (EC 2.7.7.18). Genes: CwatDRAFT_6469 (Q4C9L5)
  nicotinate beta-D-ribonucleotide + ATP + H(+) = deamido-NAD(+) + diphosphate [RHEA:22860]

Sub-pathway: NAD(+) from deamido-NAD(+) (L-Gln route)
Step 1 of 1: NAD(+) synthase (glutamine-hydrolyzing) (EC 6.3.5.1). Genes: nadE (CwatDRAFT_6471, Q4C9L7)
  deamido-NAD(+) + L-glutamine + ATP + H2O = L-glutamate + AMP + diphosphate + NAD(+) + H(+) [RHEA:24384]
